One subsystem of Rat-GEM, a genome-scale metabolic model of Rattus norvegicus, version 2.1.0: 572 reactions and 52 genes (part 1 of 4).

- 1'-OH-midazolam-glucuronide [extracellular] <-> 1'-OH-midazolam-glucuronide [cytosol]. uptake of 1-OH-midazolam-glucuronide into hepatocytes, no gene assigned. PMID 17498391.
- 1'-OH-midazolam-glucuronide [endoplasmic reticulum] <-> 1'-OH-midazolam-glucuronide [cytosol]. 1HMDGLUCitr, no gene assigned.
- 2 CoA + 2 FAD + 2 H2O + 2 NAD+ + 3'-S-hydroxy-pravastatin-CoA -> 2 acetyl-CoA + 2 FADH2 + 2 H+ + 2 NADH + O2 + 3'-S-hydroxy-pravastatin-tetranor-CoA in the mitochondria. enoyl-CoA hydratase (EC 1.3.99.-, 4.2.1.17, 1.1.1.211, 2.3.1.16), encoded by Acadvl or Hadha or Hadhb. PMID 1680649.
- 3'-S-hydroxy-pravastatin-tetranor-CoA [mitochondria] <-> 3'-S-hydroxy-pravastatin-tetranor-CoA [cytosol]. 3HPVSTETCOAitm, no gene assigned.
- 3'-S-hydroxy-pravastatin-tetranor-CoA [peroxisome] <-> 3'-S-hydroxy-pravastatin-tetranor-CoA [cytosol]. 3HPVSTETCOAitx, no gene assigned.
- H2O + 3'-S-hydroxy-pravastatin-tetranor-CoA -> CoA + H+ + 3'-S-hydroxy-pravastatin-tetranor in the cytosol. 3HPVSTEThc, no gene assigned.
- ATP [cytosol] + H2O [cytosol] + 3'-S-hydroxy-pravastatin-tetranor [cytosol] -> ADP [cytosol] + H+ [cytosol] + Pi [cytosol] + 3'-S-hydroxy-pravastatin-tetranor [extracellular]. efflux of 3-S-hydroxy-pravastatin-tetranor into bile, encoded by Abcc2 or Abcb11 or Abcg2. PMID 16714062, 17177112.
- 3'-S-hydroxy-pravastatin-tetranor [cytosol] <-> 3'-S-hydroxy-pravastatin-tetranor [extracellular]. exit of 3-S-hydroxy-pravastatin-tetranor into hepatic vein, no gene assigned. PMID 1680649, 11192473, 9804052, 16714062, 18563955.
- SAM + 3-hydroxy-acetaminophen -> H+ + SAH + 3-methoxy-acetaminophen in the cytosol. formation of 3-methoxy-acetaminophen in hepatocytes, no gene assigned. PMID 6705983, 3936286, 12418493.
- PAPS + SAH + 3-methoxy-acetaminophen -> PAP + SAM + sulphate-conjugate-3-methoxy-acetaminophen in the cytosol. sulphation of 3-methoxy-acetaminophen in hepatocytes, no gene assigned. PMID 1026559, 11215692.
- PAP [endoplasmic reticulum] <-> PAP [cytosol]. PAPitr, no gene assigned.
- ATP [cytosol] + H2O [cytosol] + sulphate-conjugate-3-methoxy-acetaminophen [cytosol] -> ADP [cytosol] + H+ [cytosol] + Pi [cytosol] + sulphate-conjugate-3-methoxy-acetaminophen [extracellular]. efflux of sulphate-conjugate-3-methoxy-acetaminophen into hepatic vein, no gene assigned. PMID 1026559, 11215692.
- 3-methoxy-acetaminophen [cytosol] <-> 3-methoxy-acetaminophen [endoplasmic reticulum]. 3MEACMPitr, no gene assigned.
- SAH + UDP-glucuronate + 3-methoxy-acetaminophen -> SAM + UDP + glucuronide-conjugate of 3-methoxy-acetaminophen in the endoplasmic reticulum. glucuronidation of 3-methoxy-acetaminophen in hepatocytes (EC 2.4.1.17), encoded by Ugt1a6 or Ugt1a7c or Ugt1a1. PMID 1026559, 11215692.
- glucuronide-conjugate of 3-methoxy-acetaminophen [cytosol] <-> glucuronide-conjugate of 3-methoxy-acetaminophen [endoplasmic reticulum]. GLC3MEACPitr, no gene assigned.
- ATP [cytosol] + H2O [cytosol] + 3-hydroxy-acetaminophen [cytosol] -> ADP [cytosol] + H+ [cytosol] + Pi [cytosol] + 3-hydroxy-acetaminophen [extracellular]. efflux of 3-OH-acetaminophen into hepatic vein, no gene assigned. PMID 1026559, 11215692.
- H+ + NADPH + O2 + 3-alpha-iso-pravastatin -> H2O + NADP+ + 5,6-epoxy-3-alpha-iso-pravastatin in the endoplasmic reticulum. cytochrome P450 (3-alpha-iso-pravastatin) (EC 1.14.13.-), encoded by Cyp3a9. PMID 9929499, 1680649, 9804052, 11192474.
- 5,6-epoxy-3-alpha-iso-pravastatin [endoplasmic reticulum] <-> 5,6-epoxy-3-alpha-iso-pravastatin [cytosol]. 56EPPVSitr, no gene assigned.
- ATP [cytosol] + H2O [cytosol] + 5,6-epoxy-3-alpha-iso-pravastatin [cytosol] -> ADP [cytosol] + H+ [cytosol] + Pi [cytosol] + 5,6-epoxy-3-alpha-iso-pravastatin [extracellular]. efflux of 5,6-epoxy-3-alpha-iso-pravastatin into bile, encoded by Abcc2 or Abcb11 or Abcg2. PMID 16714062, 17177112.
- 5,6-epoxy-3-alpha-iso-pravastatin [cytosol] <-> 5,6-epoxy-3-alpha-iso-pravastatin [extracellular]. exit of 5,6-epoxy-3-alpha-iso-pravastatin into hepatic vein, no gene assigned. PMID 1680649, 11192473, 9804052, 16714062, 18563955.
- 5-hydroxy-fluvastatin-glucuronide [cytosol] <-> 5-hydroxy-fluvastatin-glucuronide [extracellular]. excretion of 5-hydroxy-fluvastatin-glucuronide, no gene assigned. PMID 8104114, 11368292.
- H2O + 6'-beta-carboxy-simvastatin-lactone form -> H+ + 6'-beta-carboxy-simvastatin-acid form in the cytosol. conversion of 6-beta-carboxy simvastatin lactone to acid form (EC 3.1.1.2), encoded by Pon3. PMID 1976071, 9321523.
- ATP [cytosol] + H2O [cytosol] + 6'-beta-carboxy-simvastatin-acid form [cytosol] -> ADP [cytosol] + H+ [cytosol] + Pi [cytosol] + 6'-beta-carboxy-simvastatin-acid form [extracellular]. efflux of 6-beta-carboxy-simvastatin-acid form into bile, no gene assigned. PMID 19482594, 16321621, 15497697. ISBN:9780071769396
- 6'-beta-hydroxy-lovastatin lactone form [extracellular] <-> 6'-beta-hydroxy-lovastatin lactone form [cytosol]. uptake of 6-beta-hydroxy-lovastatin by hepatocytes, no gene assigned. PMID 16714062, 19785645.
- H2O + 6'-beta-hydroxy-lovastatin lactone form -> H+ + 6'-beta-hydroxy-lovastatin-acid form in the cytosol. conversion of lactone form of 6-beta-hydroxy-lovastatin to acid form (EC 3.1.1.2), encoded by Pon3. PMID 7905377.
- 6'-beta-hydroxy-lovastatin-acid form -> 3'-hydroxy-iso-delta-4',5'-hydroxy acid form of lovastatin in the cytosol. acid catalyzed rearrangement of 6-beta-hydroxy-lovastatin-acid form, no gene assigned. PMID 7905377.
- ATP [cytosol] + H2O [cytosol] + 3'-hydroxy-iso-delta-4',5'-hydroxy acid form of lovastatin [cytosol] -> ADP [cytosol] + H+ [cytosol] + Pi [cytosol] + 3'-hydroxy-iso-delta-4',5'-hydroxy acid form of lovastatin [extracellular]. release of 3-hydroxy-iso-delta-4,5-hydroxy acid form of lovastatin into bile, encoded by Abcb1b.
- 6'-beta-hydroxy-lovastatin-acid form [endoplasmic reticulum] <-> 6'-beta-hydroxy-lovastatin-acid form [cytosol]. 6HLVSTACIDitr, no gene assigned.
- 6'-beta-hydroxy-lovastatin lactone form [endoplasmic reticulum] <-> 6'-beta-hydroxy-lovastatin lactone form [cytosol]. 6HLVSTitr, no gene assigned.
- H2O + 6'-beta-hydroxy-methyl-simvastatin-lactone form -> H+ + 6'-beta-hydroxy-methyl-simvastatin-acid form in the cytosol. conversion of 6-beta-hydroxy-methyl simvastatin lactone to acid form (EC 3.1.1.2), encoded by Pon3. PMID 1976071, 9321523.
- ATP [cytosol] + H2O [cytosol] + 6'-beta-hydroxy-methyl-simvastatin-acid form [cytosol] -> ADP [cytosol] + H+ [cytosol] + Pi [cytosol] + 6'-beta-hydroxy-methyl-simvastatin-acid form [extracellular]. efflux of 6-beta-hydroxy-methyl-simvastatin-acid into bile, no gene assigned. PMID 19482594, 16321621, 15497697. ISBN:9780071769396
- 6'-exomethylene-lovastatin lactone form [extracellular] <-> 6'-exomethylene-lovastatin lactone form [cytosol]. uptake of 6-exomethylene-lovastatin by hepatocytes, no gene assigned. PMID 16714062, 19785645.
- H2O + 6'-exomethylene-lovastatin lactone form -> H+ + 6'-exomethylene-lovastatin-acid form in the cytosol. conversion of lactone form of 6-exomethylene-lovastatin to acid form (EC 3.1.1.2), encoded by Pon3. PMID 9929499, 15772423, 1929403.
- ATP [cytosol] + H2O [cytosol] + 6'-exomethylene-lovastatin-acid form [cytosol] -> ADP [cytosol] + H+ [cytosol] + Pi [cytosol] + 6'-exomethylene-lovastatin-acid form [extracellular]. release of 6-exomethylene-lovastatin-acid form into bile, encoded by Abcb1b.
- 6'-exomethylene-lovastatin-acid form [endoplasmic reticulum] <-> 6'-exomethylene-lovastatin-acid form [cytosol]. 6MELVACIDitr, no gene assigned.
- 6'-exomethylene-lovastatin lactone form [endoplasmic reticulum] <-> 6'-exomethylene-lovastatin lactone form [cytosol]. 6MELVSTitr, no gene assigned.
- 6-hydroxy-fluvastatin-glucuronide [cytosol] <-> 6-hydroxy-fluvastatin-glucuronide [extracellular]. excretion of 6-hydroxy-fluvastatin-glucuronide, no gene assigned. PMID 8104114, 11368292.
- ATP [cytosol] + H2O [cytosol] + 6-hydroxy-fluvastatin [cytosol] -> ADP [cytosol] + H+ [cytosol] + Pi [cytosol] + 6-hydroxy-fluvastatin [extracellular]. efflux of 6-hydroxy-fluvastatin into bile for excretion into faeces, no gene assigned. PMID 16046661, 16026004, 11368292. ISBN:9780071769396
- H+ + NADPH + O2 + 3-alpha-iso-pravastatin -> H2O + NADP+ + 7-hydroxy-3-alpha-iso-pravastatin in the endoplasmic reticulum. cytochrome P450 (3-alpha-iso-pravastatin) (EC 1.14.13.-), encoded by Cyp3a9. PMID 9929499, 1680649, 9804052, 11192474.
- 7-hydroxy-3-alpha-iso-pravastatin [endoplasmic reticulum] <-> 7-hydroxy-3-alpha-iso-pravastatin [cytosol]. 7HPVSitr, no gene assigned.
- ATP [cytosol] + H2O [cytosol] + 7-hydroxy-3-alpha-iso-pravastatin [cytosol] -> ADP [cytosol] + H+ [cytosol] + Pi [cytosol] + 7-hydroxy-3-alpha-iso-pravastatin [extracellular]. efflux of 7-hydroxy-3-alpha-iso-pravastatin into bile, encoded by Abcc2 or Abcb11 or Abcg2. PMID 16714062, 17177112.
- 7-hydroxy-3-alpha-iso-pravastatin [cytosol] <-> 7-hydroxy-3-alpha-iso-pravastatin [extracellular]. exit of 7-hydroxy-3-alpha-iso-pravastatin into hepatic vein, no gene assigned. PMID 1680649, 11192473, 9804052, 16714062, 18563955.
- H+ [extracellular] + allopurinol [extracellular] -> H+ [cytosol] + allopurinol [cytosol]. uptake of allopurinol by the enterocytes, no gene assigned. PMID 17655371.
- H2O + O2 + allopurinol -> H2O2 + oxypurinol in the cytosol. oxidation of allopurinol to oxypurinol in hepatocytes (EC 1.17.3.2, 1.2.3.1), encoded by Aox1 or Xdh. PMID 17655371.
- oxypurinol + udp-ribose -> H+ + UDP + oxypurinol-1-riboside in the cytosol. conjugation of oxypurinol to oxypurinol-1-riboside, no gene assigned. PMID 17655371. ISBN:9780748760114
- oxypurinol-1-riboside [cytosol] <-> oxypurinol-1-riboside [extracellular]. release of oxypurinol-1-riboside into hepatic vein, no gene assigned. PMID 17655371.
- oxypurinol + udp-ribose -> H+ + UDP + oxypurinol-7-riboside in the cytosol. conjugation of oxypurinol to oxypurinol-7-riboside, no gene assigned. PMID 17655371. ISBN:9780748760114
- oxypurinol-7-riboside [cytosol] <-> oxypurinol-7-riboside [extracellular]. release of oxypurinol-7-riboside into hepatic vein, no gene assigned. PMID 17655371.
- oxypurinol [extracellular] <-> oxypurinol [cytosol]. uptake of oxypurinol by hepatocytes, encoded by Slc22a7. PMID 17655371.
- H+ [cytosol] + oxypurinol [cytosol] <-> H+ [extracellular] + oxypurinol [extracellular]. release of oxypurinol into portal blood, no gene assigned. PMID 17655371.
- allopurinol [extracellular] <-> allopurinol [cytosol]. uptake of allopurinol by the hepatocytes, encoded by Slc22a7. PMID 17655371.
- Na+ [extracellular] + allopurinol [extracellular] -> Na+ [cytosol] + allopurinol [cytosol]. uptake of allopurinol by the enterocytes, encoded by Slc28a2. PMID 14625347, 17722647.
- AM1Ac (cyclosporine) [cytosol] <-> AM1Ac (cyclosporine) [extracellular]. efflux of AM1Ac-cyclosporine into hepatic vein, no gene assigned. PMID 1788988, 8361996, 8595701, 3276417. https://link.springer.com/chapter/10.1007/978-1-4419-0840-7_2
- ATP [cytosol] + H2O [cytosol] + AM1c-glucuronide (cyclosporine) [cytosol] -> ADP [cytosol] + H+ [cytosol] + Pi [cytosol] + AM1c-glucuronide (cyclosporine) [extracellular]. efflux of AM1c-glucuronide into bile, no gene assigned. PMID 8361996, 8595701, 3276417, 1788988. https://link.springer.com/chapter/10.1007/978-1-4419-0840-7_2
- S-carboxy ibuprofen glucuronide [cytosol] <-> S-carboxy ibuprofen glucuronide [extracellular]. release of S-carboxy ibuprofen glucuronide into hepatic vein, no gene assigned. PMID 9515184.
- H2O + cerivastatin-M31 -> H+ + cerivastatin-M23 in the cytosol. hydrolysis of cerivastatin-M31 (lactone) to M23, no gene assigned. PMID 9172950, 11950779, 15801541.
- ATP [cytosol] + H2O [cytosol] + cerivastatin-M23 [cytosol] -> ADP [cytosol] + H+ [cytosol] + Pi [cytosol] + cerivastatin-M23 [extracellular]. efflux of cerivastatin-M23 into bile (EC 7.6.2.2), encoded by Abcg2. https://link.springer.com/chapter/10.1007/978-1-4419-0840-7_2
- cerivastatin-M23 [cytosol] <-> cerivastatin-M23 [extracellular]. exit of cerivastatin-M23 into hepatic vein, no gene assigned. PMID 10976657.
- deoxy-fluvastatin-dinor [cytosol] <-> deoxy-fluvastatin-dinor [extracellular]. exit of deoxy-fluvastatin-dinor into hepatic vein for excretion in urine, no gene assigned. PMID 8104114, 11368292.
- ATP [cytosol] + H2O [cytosol] + N-desisopropyl-fluvastatin [cytosol] -> ADP [cytosol] + H+ [cytosol] + Pi [cytosol] + N-desisopropyl-fluvastatin [extracellular]. efflux of N-desisopropyl-fluvastatin into bile for excretion into faeces, no gene assigned. PMID 16046661, 16026004, 11368292. ISBN:9780071769396
- ATP [cytosol] + H2O [cytosol] + 31-O-Desmethyl,19-Hydroxy,37, 39-Epoxy-tacrolimus [cytosol] -> ADP [cytosol] + H+ [cytosol] + Pi [cytosol] + 31-O-Desmethyl,19-Hydroxy,37, 39-Epoxy-tacrolimus [extracellular]. efflux of 31-O-Desmethyl,19-Hydroxy,37, 39-Epoxy-tacrolimus into bile, no gene assigned. PMID 10348790, 17965516, 12190331, 7534100.
- 31-O-Desmethyl,19-Hydroxy,37, 39-Epoxy-tacrolimus [cytosol] -> 31-O-Desmethyl,19-Hydroxy,37, 39-Epoxy-tacrolimus [extracellular]. exit of 31-O-Desmethyl,19-Hydroxy,37, 39-Epoxy-tacrolimus into hepatic vein, no gene assigned. PMID 10348790, 17965516, 12190331, 7534100.
- des-isopropyl-dihydro-fluvastatin-tetranor-glucuronide [cytosol] <-> des-isopropyl-dihydro-fluvastatin-tetranor-glucuronide [extracellular]. excretion of des-isopropyl-dihydro-fluvastatin..., no gene assigned. PMID 8104114, 11368292.
- des-isopropyl-dihydro-fluvastatin-tetranor [cytosol] <-> des-isopropyl-dihydro-fluvastatin-tetranor [extracellular]. excretion of des-isopropyl-dihydro-fluvastatin-tetranor, no gene assigned. PMID 8104114, 11368292.
- ATP [cytosol] + H2O [cytosol] + glucuronide-conjugate of 3-methoxy-acetaminophen [cytosol] -> ADP [cytosol] + H+ [cytosol] + Pi [cytosol] + glucuronide-conjugate of 3-methoxy-acetaminophen [extracellular]. efflux of glucuronide-conjugate of 3-methoxy-acetaminophen into hepatic vein, no gene assigned. PMID 1026559, 11215692.
- ATP [cytosol] + H2O [cytosol] + glucuronide-thiomethyl-acetaminophen conjugate [cytosol] -> ADP [cytosol] + H+ [cytosol] + Pi [cytosol] + glucuronide-thiomethyl-acetaminophen conjugate [extracellular]. efflux of glucuronide-thiomethyl-acetaminophen conjugate into hepatic vein, no gene assigned. PMID 1026559, 11215692.
- urate [cytosol] + ibuprofen-R [extracellular] <-> urate [extracellular] + ibuprofen-R [cytosol]. uptake of ibuprofen-R into hepatocytes, no gene assigned. PMID 9918568, 21389119, 10462545, 18309312, 12883891.
- urate [cytosol] + ibuprofen-S [extracellular] <-> urate [extracellular] + ibuprofen-S [cytosol]. uptake of ibuprofen-S into hepatocytes, no gene assigned. PMID 9918568, 21389119, 10462545, 18309312, 12883891.
- ATP [cytosol] + H2O [cytosol] + ibuprofen-S [cytosol] -> ADP [cytosol] + H+ [cytosol] + Pi [cytosol] + ibuprofen-S [extracellular]. biliary excretion of ibuprofen from hepatocytes, no gene assigned. PMID 20032540.
- ibuprofen-S [extracellular] <-> ibuprofen-S [cytosol]. passive diffusion of ibuprofen_S, no gene assigned. PMID 20726987.
- ibuprofen-S [cytosol] <-> ibuprofen-S [endoplasmic reticulum]. IBUP_Sitr, no gene assigned.
- UDP-glucuronate + ibuprofen-S -> UDP + ibuprofen acyl glucuronide in the endoplasmic reticulum. glucuronidation of ibuprofen in hepatocytes (EC 2.4.1.17), encoded by Ugt2b1 or Ugt1a7c or Ugt1a2. PMID 21862693, 11154740, 10836148, 20926620.
- ibuprofen acyl glucuronide [endoplasmic reticulum] <-> ibuprofen acyl glucuronide [cytosol]. IBUPGLUCitr, no gene assigned.
- ibuprofen acyl glucuronide [extracellular] <-> ibuprofen acyl glucuronide [cytosol]. uptake of ibuprofen acyl glucuronide into hepatocytes, no gene assigned.
- ATP [cytosol] + H2O [cytosol] + ibuprofen acyl glucuronide [cytosol] -> ADP [cytosol] + H+ [cytosol] + Pi [cytosol] + ibuprofen acyl glucuronide [extracellular]. release of iboprofen acyl glucuronides into the portal blood, no gene assigned. PMID 19889793.
- H+ + NADPH + O2 + ibuprofen-S -> 1-hydroxy S-ibuprofen + H2O + NADP+ in the endoplasmic reticulum. oxidation of S-ibuprofen to 1-hydroxy ibuprofen (EC 1.14.13.-), encoded by Cyp2c24. PMID 12296989.
- 1-hydroxy S-ibuprofen + UDP-glucuronate -> 1-hydroxy S-ibuprofen-glucuronide + UDP in the endoplasmic reticulum. glucuronidation of 1-hydroxy ibuprofen (EC 2.4.1.17), encoded by Ugt2b1 or Ugt1a7c or Ugt1a2. PMID 9515184.
- 1-hydroxy S-ibuprofen-glucuronide [endoplasmic reticulum] <-> 1-hydroxy S-ibuprofen-glucuronide [cytosol]. 1HIBUPGLUitr, no gene assigned.
- 1-hydroxy S-ibuprofen-glucuronide [cytosol] <-> 1-hydroxy S-ibuprofen-glucuronide [extracellular]. release of 1-hydroxy S-ibuprofen-glucuronide into hepatic vein, no gene assigned. PMID 9515184.
- 1-hydroxy S-ibuprofen [endoplasmic reticulum] <-> 1-hydroxy S-ibuprofen [cytosol]. 1HIBUP_Sitr, no gene assigned.
- 1-hydroxy S-ibuprofen [cytosol] <-> 1-hydroxy S-ibuprofen [extracellular]. release of 1-hydroxy-ibuprofen into hepatic vein, no gene assigned. PMID 9515184.
- H+ + NADPH + O2 + ibuprofen-S -> H2O + NADP+ + 2-hydroxy-S-ibuprofen in the endoplasmic reticulum. oxidation of S-ibuprofen to 2-hydroxy-ibuprofen in heaptocytes (EC 1.14.13.-, 1.14.14.1), encoded by Cyp2c24 or Cyp2c66 or Cyp2c6 or Cyp2c7 or Cyp3a9. PMID 9296349, 12296989, 18787056.
- UDP-glucuronate + 2-hydroxy-S-ibuprofen -> UDP + 2-hydroxy S-ibuprofen-glucuronide in the endoplasmic reticulum. glucuronidation of S-2-hydroxy ibuprofen (EC 2.4.1.17), encoded by Ugt2b1 or Ugt1a7c or Ugt1a2. PMID 9515184.
- 2-hydroxy S-ibuprofen-glucuronide [endoplasmic reticulum] <-> 2-hydroxy S-ibuprofen-glucuronide [cytosol]. 2HIBUPGLUC_Sitr, no gene assigned.
- 2-hydroxy S-ibuprofen-glucuronide [cytosol] <-> 2-hydroxy S-ibuprofen-glucuronide [extracellular]. release of 2-hydroxy S-ibuprofen-glucuronide into hepatic vein, no gene assigned. PMID 9515184.
- 2-hydroxy-S-ibuprofen [endoplasmic reticulum] <-> 2-hydroxy-S-ibuprofen [cytosol]. 2HIBUP_Sitr, no gene assigned.
- 2-hydroxy-S-ibuprofen [cytosol] <-> 2-hydroxy-S-ibuprofen [extracellular]. release of S-2-hydroxy-ibuprofen into hepatic vein, no gene assigned. PMID 9515184.
- H+ + NADPH + O2 + ibuprofen-S -> H2O + NADP+ + 3-hydroxy S-ibuprofen in the endoplasmic reticulum. oxidation of S-ibuprofen to 3-hydroxy-ibuprofen in heaptocytes (EC 1.14.13.-, 1.14.14.1), encoded by Cyp2c24 or Cyp2c66 or Cyp2c6 or Cyp2c7 or Cyp3a9. PMID 9296349, 18787056.
- UDP-glucuronate + 3-hydroxy S-ibuprofen -> UDP + 3-hydroxy S-ibuprofen-glucuronide in the endoplasmic reticulum. glucuronidation of S-3-hydroxy ibuprofen (EC 2.4.1.17), encoded by Ugt2b1 or Ugt1a7c or Ugt1a2. PMID 9515184.
- 3-hydroxy S-ibuprofen-glucuronide [endoplasmic reticulum] <-> 3-hydroxy S-ibuprofen-glucuronide [cytosol]. 3HIBUPGLUC_Sitr, no gene assigned.
- 3-hydroxy S-ibuprofen-glucuronide [cytosol] <-> 3-hydroxy S-ibuprofen-glucuronide [extracellular]. release of 3-hydroxy S-ibuprofen-glucuronide into hepatic vein, no gene assigned. PMID 9515184.
- 3-hydroxy S-ibuprofen [endoplasmic reticulum] <-> 3-hydroxy S-ibuprofen [cytosol]. 3HIBUP_Sitr, no gene assigned.
- 3-hydroxy S-ibuprofen [cytosol] <-> 3-hydroxy S-ibuprofen [extracellular]. release of S-3-hydroxy-ibuprofen into hepatic vein, no gene assigned. PMID 9515184.
- O2 + 3-hydroxy S-ibuprofen -> H+ + H2O + S-carboxy ibuprofen in the cytosol. oxidation of S-3-hydroxy ibuprofen to S-carboxy ibuprofen (EC 1.14.13.-), encoded by Cyp2c24. PMID 9515184, 12296989, 9296349.
- S-carboxy ibuprofen [cytosol] <-> S-carboxy ibuprofen [extracellular]. release of S-carboxy ibuprofen into hepatic vein, no gene assigned. PMID 9515184.
- S-carboxy ibuprofen [cytosol] <-> S-carboxy ibuprofen [endoplasmic reticulum]. CARIBUP_Sitr, no gene assigned.
- UDP-glucuronate + S-carboxy ibuprofen -> UDP + S-carboxy ibuprofen glucuronide in the endoplasmic reticulum. glucuronidation of S-carboxy ibuprofen (EC 2.4.1.17), encoded by Ugt2b1 or Ugt1a7c or Ugt1a2. PMID 9515184.
- S-carboxy ibuprofen glucuronide [cytosol] <-> S-carboxy ibuprofen glucuronide [endoplasmic reticulum]. CARIBUPGLU_Sitr, no gene assigned.
- ATP + CoA + ibuprofen-R -> AMP + PPi + ibuprofen-CoA-R form in the cytosol. thioesterification of ibuprofen_R in hepatocytes (EC 6.2.1.3), encoded by Acsl1. PMID 10725307, 1859831, 8381432, 18988084.
- ibuprofen-CoA-R form <-> ibuprofen-CoA-S form in the cytosol. chiral conversion of R to S form of iburpofen in hepatocytes (EC 5.1.99.4), encoded by Amacr. PMID 8381432, 19949916.
- H2O + ibuprofen-CoA-S form -> CoA + H+ + ibuprofen-S in the cytosol. hydrolysis of ibuprofen-CoA in hepatocytes (EC 3.1.2.2, 3.1.2.27, 3.1.2.-), encoded by Acot8 or Acot2 or Acot3 or Acot11 or Acot4. PMID 9299485.
- taurine + ibuprofen-CoA-S form -> CoA + H+ + taurine conjugate of S-ibuprofen in the cytosol. taurine conjugation of S-ibuprofen, no gene assigned.
- taurine conjugate of S-ibuprofen [cytosol] <-> taurine conjugate of S-ibuprofen [extracellular]. release of taurine conjugate of S-ibuprofen into hepatic vein, no gene assigned. PMID 9515184.
- ibuprofen-R [extracellular] <-> ibuprofen-R [cytosol]. passive diffusion of ibuprofen_R, no gene assigned. PMID 20726987.
- ibuprofen-R [cytosol] <-> ibuprofen-R [endoplasmic reticulum]. IBUP_Ritr, no gene assigned.
- H+ + NADPH + O2 + ibuprofen-R -> H2O + NADP+ + 2-hydroxy-R-ibuprofen in the endoplasmic reticulum. oxidation of R-ibuprofen to 2-hydroxy-ibuprofen in heaptocytes (EC 1.14.13.-, 1.14.14.1), encoded by Cyp2c24 or Cyp2c66 or Cyp2c6 or Cyp2c7 or Cyp3a9. PMID 9296349, 18787056.
- 2-hydroxy-R-ibuprofen [endoplasmic reticulum] <-> 2-hydroxy-R-ibuprofen [cytosol]. 2HIBUP_Ritr, no gene assigned.
- 2-hydroxy-R-ibuprofen [cytosol] <-> 2-hydroxy-R-ibuprofen [extracellular]. release of R-2-hydroxy-ibuprofen into hepatic vein, no gene assigned. PMID 9515184.
- H+ + NADPH + O2 + ibuprofen-R -> H2O + NADP+ + 3-hydroxy R-ibuprofen in the endoplasmic reticulum. oxidation of R-ibuprofen to 3-hydroxy-ibuprofen in heaptocytes (EC 1.14.13.-, 1.14.14.1), encoded by Cyp2c24 or Cyp2c66 or Cyp2c6 or Cyp2c7 or Cyp3a9. PMID 9296349, 18787056.
- 3-hydroxy R-ibuprofen [endoplasmic reticulum] <-> 3-hydroxy R-ibuprofen [cytosol]. 3HIBUP_Ritr, no gene assigned.
- 3-hydroxy R-ibuprofen [cytosol] <-> 3-hydroxy R-ibuprofen [extracellular]. release of R-3-hydroxy-ibuprofen into hepatic vein, no gene assigned. PMID 9515184.
- O2 + 3-hydroxy R-ibuprofen -> H+ + H2O + R-carboxy ibuprofen in the cytosol. oxidation of R-3-hydroxy ibuprofen to R-carboxy ibuprofen (EC 1.14.13.-), encoded by Cyp2c24. PMID 9515184, 12296989, 9296349.
- R-carboxy ibuprofen [cytosol] <-> R-carboxy ibuprofen [extracellular]. release of R-carboxy ibuprofen into hepatic vein, no gene assigned. PMID 9515184.
- Losartan-E3174/ losartan-M6 [extracellular] <-> Losartan-E3174/ losartan-M6 [cytosol]. uptake of Losartan-E3174 into hepatocytes via diffusion, no gene assigned. PMID 16029066.
- chloride [cytosol] + Losartan-E3174/ losartan-M6 [extracellular] <-> chloride [extracellular] + Losartan-E3174/ losartan-M6 [cytosol]. uptake of Losartan-E3174 into hepatocytes, no gene assigned. PMID 12024214.
- chloride [cytosol] + Losartan-N2-glucuronide / Losartan-M7 [extracellular] <-> chloride [extracellular] + Losartan-N2-glucuronide / Losartan-M7 [cytosol]. uptake of Losartan-N2-glucuronide / Losartan-M7 into hepatocytes, no gene assigned. PMID 12024214.
- chloride [cytosol] + Losartan [extracellular] <-> chloride [extracellular] + Losartan [cytosol]. uptake of losartan via antiport into enterocytes, no gene assigned. PMID 12024214.
- chloride [extracellular] + Torasemide-M1 [cytosol] <-> chloride [cytosol] + Torasemide-M1 [extracellular]. efflux of Torasemide-M1 into hepatic vein, no gene assigned. PMID 9474471. https://link.springer.com/chapter/10.1007/978-1-4419-0840-7_2
- chloride [extracellular] + Torasemide-M3 [cytosol] <-> chloride [cytosol] + Torasemide-M3 [extracellular]. efflux of Torasemide-M3 into hepatic vein, no gene assigned. PMID 9474471. https://link.springer.com/chapter/10.1007/978-1-4419-0840-7_2
- chloride [extracellular] + Torasemide-M5 [cytosol] <-> chloride [cytosol] + Torasemide-M5 [extracellular]. efflux of Torasemide-M5 into hepatic vein, no gene assigned. PMID 9474471. https://link.springer.com/chapter/10.1007/978-1-4419-0840-7_2
- chloride [extracellular] + Torasemide [cytosol] <-> chloride [cytosol] + Torasemide [extracellular]. efflux of Torasemide into hepatic vein, no gene assigned. PMID 9474471. https://link.springer.com/chapter/10.1007/978-1-4419-0840-7_2
- HCO3- [cytosol] + Torasemide [extracellular] <-> HCO3- [extracellular] + Torasemide [cytosol]. uptake of torasemide into enterocytes via antiport, no gene assigned. https://link.springer.com/chapter/10.1007/978-1-4419-0840-7_2
- HCO3- [cytosol] + 2-hydroxy-atorvastatin-acid / ortho-hydroxy-atorvastatin acid [extracellular] <-> HCO3- [extracellular] + 2-hydroxy-atorvastatin-acid / ortho-hydroxy-atorvastatin acid [cytosol]. uptake of 2-hydroxy-atorvastatin-acid into hepatocytes, encoded by Slco1b2 or Slco2b1. https://link.springer.com/chapter/10.1007/978-1-4419-0840-7_2
- HCO3- [cytosol] + 2-hydroxy-atorvastatin-lactone / ortho-hydroxy-atorvastatin lactone [extracellular] <-> HCO3- [extracellular] + 2-hydroxy-atorvastatin-lactone / ortho-hydroxy-atorvastatin lactone [cytosol]. uptake of 2-hydroxy-atorvastatin-lactone into hepatocytes, encoded by Slco1b2 or Slco2b1. https://link.springer.com/chapter/10.1007/978-1-4419-0840-7_2
- HCO3- [cytosol] + 3'-alpha,5'beta-dihydroxy-pravastatin / 3'-alpha5'beta6'beta-trihydroxy pravastatin [extracellular] <-> HCO3- [extracellular] + 3'-alpha,5'beta-dihydroxy-pravastatin / 3'-alpha5'beta6'beta-trihydroxy pravastatin [cytosol]. uptake of 3-alpha-5-beta-dihydroxy pravastatin by hepatocytes, encoded by Slco1b2 or Slco2b1. PMID 17177112.
- HCO3- [cytosol] + 3'-S-hydroxy-pravastatin [extracellular] <-> HCO3- [extracellular] + 3'-S-hydroxy-pravastatin [cytosol]. uptake of 3-hydroxy pravastatin by hepatocytes, encoded by Slco1b2 or Slco2b1. PMID 17177112.
- HCO3- [cytosol] + 3-alpha-iso-pravastatin [extracellular] <-> HCO3- [extracellular] + 3-alpha-iso-pravastatin [cytosol]. uptake of 3-alpha-iso-pravastatin by hepatocytes, encoded by Slco1b2 or Slco2b1. PMID 17177112.
- HCO3- [cytosol] + 4-hydroxy-atorvastatin-acid / para-hydroxy-atorvastatin acid [extracellular] <-> HCO3- [extracellular] + 4-hydroxy-atorvastatin-acid / para-hydroxy-atorvastatin acid [cytosol]. uptake of 4-hydroxy-atorvastatin-acid into hepatocytes, encoded by Slco1b2 or Slco2b1. https://link.springer.com/chapter/10.1007/978-1-4419-0840-7_2
- HCO3- [cytosol] + 4-hydroxy-atorvastatin-lactone / para-hydroxy-atorvastatin lactone [extracellular] <-> HCO3- [extracellular] + 4-hydroxy-atorvastatin-lactone / para-hydroxy-atorvastatin lactone [cytosol]. uptake of 4-hydroxy-atorvastatin-lactone into hepatocytes, encoded by Slco1b2 or Slco2b1. https://link.springer.com/chapter/10.1007/978-1-4419-0840-7_2
- HCO3- [cytosol] + 6-epipravastatin [extracellular] <-> HCO3- [extracellular] + 6-epipravastatin [cytosol]. uptake of 6-epi-pravastatin by hepatocytes, encoded by Slco1b2 or Slco2b1. PMID 17177112.
- HCO3- [cytosol] + atorvastatin-acid [extracellular] <-> HCO3- [extracellular] + atorvastatin-acid [cytosol]. uptake of atorvastatin by enterocytes, encoded by Slco2b1. https://link.springer.com/chapter/10.1007/978-1-4419-0840-7_2
- HCO3- [cytosol] + atorvastatin-lactone [extracellular] <-> HCO3- [extracellular] + atorvastatin-lactone [cytosol]. uptake of atorvastatin-lactone into hepatocytes, encoded by Slco1b2 or Slco2b1. https://link.springer.com/chapter/10.1007/978-1-4419-0840-7_2
- HCO3- [cytosol] + cerivastatin [extracellular] <-> HCO3- [extracellular] + cerivastatin [cytosol]. cerivastatin uptake by hepatocytes, encoded by Slco1b2. https://link.springer.com/chapter/10.1007/978-1-4419-0840-7_2
- HCO3- [cytosol] + fluvastatin [extracellular] <-> HCO3- [extracellular] + fluvastatin [cytosol]. uptake of fluvastatin by enterocytes, encoded by Slco2b1. https://link.springer.com/chapter/10.1007/978-1-4419-0840-7_2
- HCO3- [cytosol] + pitavastatin [extracellular] <-> HCO3- [extracellular] + pitavastatin [cytosol]. uptake of pitavastatin by enterocytes, encoded by Slco1a4 or Slco1a5 or Slco2b1. https://link.springer.com/chapter/10.1007/978-1-4419-0840-7_2
- HCO3- [cytosol] + pravastatin [extracellular] <-> HCO3- [extracellular] + pravastatin [cytosol]. uptake of pravastatin by enterocytes, encoded by Slco2b1. PMID 12724351. https://link.springer.com/chapter/10.1007/978-1-4419-0840-7_2
- HCO3- [cytosol] + rosuvastatin [extracellular] <-> HCO3- [extracellular] + rosuvastatin [cytosol]. uptake of rosuvastatin by enterocytes, encoded by Slco1a4 or Slco1a5 or Slco2b1. https://link.springer.com/chapter/10.1007/978-1-4419-0840-7_2
- HCO3- [cytosol] + simvastatin lactone form [extracellular] <-> HCO3- [extracellular] + simvastatin lactone form [cytosol]. uptake of simvastatin by hepatocytes, encoded by Slco1b2. PMID 21245207, 19785645, 21942630. https://link.springer.com/chapter/10.1007/978-1-4419-0840-7_2
- ATP [cytosol] + H2O [cytosol] + simvastatin lactone form [cytosol] -> ADP [cytosol] + H+ [cytosol] + Pi [cytosol] + simvastatin lactone form [extracellular]. efflux of simvastatin by P-gp from the enterocytes into lumen (EC 7.6.2.2), encoded by Abcb1b. PMID 15616150.
- simvastatin lactone form [extracellular] <-> simvastatin lactone form [cytosol]. uptake of simvastatin by enterocytes, no gene assigned. PMID 16714062.
- H2O + simvastatin lactone form -> H+ + simvastatin dihydroxy acid form in the cytosol. conversion of simvastatin pro-drug to active form (EC 3.1.1.2), encoded by Pon3. PMID 1976071, 9321523, 1971563, 11950779.
- ATP [cytosol] + H2O [cytosol] + simvastatin dihydroxy acid form [cytosol] -> ADP [cytosol] + H+ [cytosol] + Pi [cytosol] + simvastatin dihydroxy acid form [extracellular]. efflux of simvastatin dihydroxy acid form into bile, encoded by Abcb1b. PMID 19482594, 16321621, 15497697. ISBN:9780071769396

Subsystem: Drug metabolism